MapMan bin: Solute transport > carrier-mediated transport > BART superfamily > BASS family
Species: Physcomitrium patens
Database: MapMan bin assignment (PLAZA 5.0)
Identifier: 24.2.5.1
Parent bin: Solute transport > carrier-mediated transport > BART superfamily
Child terms with annotated genes: Solute transport > carrier-mediated transport > BART superfamily > BASS family > 2-keto acid transporter (BAT) (6); Solute transport > carrier-mediated transport > BART superfamily > BASS family > small solute transporter (BASS) (1)

Solute transport > carrier-mediated transport > BART superfamily > BASS family > 2-keto acid transporter (BAT) (6):
LOC112273229 LOC112276070 LOC112282724 LOC112284725 LOC112291396 Pp3c18_12460

Solute transport > carrier-mediated transport > BART superfamily > BASS family > small solute transporter (BASS) (1):
LOC112280035
